Benzoate degradation - Candidatus Chlorohelix allophototropha
KEGG pathway call00362
Organism: Candidatus Chlorohelix allophototropha (Prokaryotes > Bacteria > Chloroflexota > Chlorohelix)
Genes are placed on KEGG's reference pathway by orthology. The organism may not use every step.
Class: Metabolism > Xenobiotics biodegradation and metabolism

Reactions:
  Cyclohexane-1-carboxylate => trans-4-Hydroxycyclohexanecarboxylate. Cyclohexane-1-carboxylate + 2 Reduced ferredoxin + Oxygen + 2 H+ <=> trans-4-Hydroxycyclohexanecarboxylate + 2 Oxidized ferredoxin + H2O (R13327, EC 1.14.15.40). Catalysed by ferredoxin, 2Fe-2S: OZ401_003662.
  3-Oxoadipyl-CoA => Succinyl-CoA + Acetyl-CoA. Succinyl-CoA + Acetyl-CoA <=> CoA + 3-Oxoadipyl-CoA (R00829, EC 2.3.1.16). Catalysed by acetyl-CoA acyltransferase: OZ401_002592, OZ401_002749.
  2-Carboxy-2,5-dihydro-5-oxofuran-2-acetate <=> 2-Oxo-2,3-dihydrofuran-5-acetate. 2-Carboxy-2,5-dihydro-5-oxofuran-2-acetate <=> 2-Oxo-2,3-dihydrofuran-5-acetate + CO2 (R03470, EC 4.1.1.44). Catalysed by 4-carboxymuconolactone decarboxylase: OZ401_003410.
  Parapyruvate => Pyruvate. Parapyruvate <=> 2 Pyruvate (R00008, EC 4.1.3.17). Catalysed by 4-hydroxy-4-methyl-2-oxoglutarate aldolase: OZ401_002579.
  3-Hydroxypimeloyl-CoA => 3-Oxopimeloyl-CoA. 3-Hydroxypimeloyl-CoA + NAD+ <=> 3-Oxopimeloyl-CoA + NADH + H+ (R05305, EC 1.1.1.35). Catalysed by 3-hydroxyacyl-CoA dehydrogenase: OZ401_002750.
  3-Oxopimeloyl-CoA => Glutaryl-CoA. 3-Oxopimeloyl-CoA + CoA <=> Glutaryl-CoA + Acetyl-CoA (R05586, EC 2.3.1.16). Catalysed by acetyl-CoA acyltransferase: OZ401_002592, OZ401_002749.
  Glutaryl-CoA => Crotonoyl-CoA. Glutaryl-CoA + Electron-transferring flavoprotein <=> Crotonoyl-CoA + Reduced electron-transferring flavoprotein + CO2 (R02488, EC 1.3.8.6). Catalysed by glutaryl-CoA dehydrogenase: OZ401_001825.
  (S)-3-Hydroxybutanoyl-CoA => Acetoacetyl-CoA. (S)-3-Hydroxybutanoyl-CoA + NADP+ <=> Acetoacetyl-CoA + NADPH + H+ (R01976, EC 1.1.1.157). Catalysed by 3-hydroxybutyryl-CoA dehydrogenase: OZ401_002836, OZ401_003413, OZ401_003800.
  Acetoacetyl-CoA => Acetyl-CoA. 2 Acetyl-CoA <=> CoA + Acetoacetyl-CoA (R00238, EC 2.3.1.16, 2.3.1.9). Catalysed by acetyl-CoA C-acetyltransferase: OZ401_000290, OZ401_003039, OZ401_003043; acetyl-CoA acyltransferase: OZ401_002592, OZ401_002749.
  4-Carboxy-4-hydroxy-2-oxoadipate <=> Oxaloacetate + Pyruvate (R00350, EC 4.1.3.17). Catalysed by 4-hydroxy-4-methyl-2-oxoglutarate aldolase: OZ401_002579.
